4 hydroxyphenylacetate catabolism in Cesiribacter andamanensis AMV16
Subsystem of EMBL GEMs Cesiribacter andamanensis AMV16, a genome-scale metabolic model of Cesiribacter andamanensis AMV16. It holds 6 reactions and 3 genes.
The model file names no subsystems; reactions are grouped by the subsystem or pathway that their identifiers have in BiGG, VMH, KEGG or MetaCyc, so a group may be only a fragment of its pathway.

reaction | equation | compartment | EC | gene rule | PMID
3 4 dihydroxyphenylacetate 2 3 dioxygenase | O2 + 3-4-Dihydroxyphenylacetate => H+ + 2-Hydroxy-5-carboxymethylmuconate-Semialdehyde | cytosol | 1.13.11.15 | WP_009195752.1 | -
4 carboxy 2 hydroxymuconate 6 semialdehyde dehydrogenase | H2O + NAD+ + 2-Hydroxy-5-carboxymethylmuconate-Semialdehyde => 2 H+ + NADH + 5-Carboxymethyl-2-hydroxymuconate | cytosol | 1.2.1.60 | - | -
5 carboxymethyl 2 hydroxymuconate delta isomerase | 5-Carboxymethyl-2-hydroxymuconate => 5-Carboxy-2-oxohept-3-enedioate | cytosol | 5.3.3.10 | WP_009195862.1 | -
5 carboxy 2 oxohept 3 enedioate decarboxylation | H+ + 5-Carboxy-2-oxohept-3-enedioate => CO2 + 2-Hydroxyhepta-2-4-dienedioate | cytosol | - | WP_009197512.1 | -
2hh24dd hydratase | H2O + 2-Hydroxyhepta-2-4-dienedioate => 4-Hydroxy-2-ketopimelate | cytosol | - | - | -
4h2kpi Lyase | 4-Hydroxy-2-ketopimelate => Pyruvate + Succinic semialdehyde | cytosol | 4.1.2.52 | - | -

Genes: WP_009195862.1, WP_009195752.1, WP_009197512.1